Ubiquinone and other terpenoid-quinone biosynthesis in Prevotella vespertina
Subsystem of 2608404.3 (emmamglass/ProbioticsAndWomensHealth), a genome-scale metabolic model of Prevotella vespertina. It holds 18 reactions and 14 genes.
The model file names no subsystems; reactions are grouped by the subsystem or pathway that their identifiers have in BiGG, VMH, KEGG or MetaCyc, so a group may be only a fragment of its pathway.
The model names genes by KEGG entries, such as pfus:ADJ77_10820. These are probably homologs, not this organism's own genes.

1. R05614 (rxn32357_c), EC 2.1.1.64
   2-Octaprenyl-3-methyl-5-hydroxy-6-methoxy-1,4-benzoquinone + S-Adenosyl-L-methionine <-> Ubiquinone-8 + S-Adenosyl-homocysteine + 3 H+  (cytosol)
   Genes: pfus:ADJ77_10820

2. S-Adenosyl-L-Methionine:3-(All-Trans-Octaprenyl)Benzene-1,2-Diol 2-O-Methyltransferase (rxn03395_c), EC 2.1.1.222
   2-Octaprenyl-6-hydroxyphenol + S-Adenosyl-L-methionine <-> 2-Octaprenyl-6-methoxyphenol + S-Adenosyl-homocysteine + H+  (cytosol)
   Genes: pfus:ADJ77_10820

3. S-Adenosyl-L-Methionine:3-Polyprenylcatechol 1-O-Methyltransferase; (rxn33220_c), EC 2.1.1.-, 2.1.1.222
   3-Polyprenylcatechol + S-Adenosyl-L-methionine <-> 2-Polyprenyl-6-methoxyphenol + S-Adenosyl-homocysteine + H+  (cytosol)
   Genes: pfus:ADJ77_10820

4. R08781 (rxn15785_c), EC 2.1.1.114, 2.1.1.64
   2-Polyprenyl-3-methyl-5-hydroxy-6-methoxy-1,4-benzoquinone + S-Adenosyl-L-methionine <-> S-Adenosyl-homocysteine + Q  (cytosol)
   Genes: pfus:ADJ77_10820

5. R08774 (rxn15783_c), EC 2.1.1.201
   2-Polyprenyl-6-methoxy-1,4-benzoquinone + S-Adenosyl-L-methionine <-> 2-Polyprenyl-3-methyl-6-methoxy-1,4-benzoquinone + S-Adenosyl-homocysteine + H+  (cytosol)
   Genes: pmz:HMPREF0659_A6715

6. S-Adenosyl-L-Methione:Demethylmenaquinone Methyltransferase (rxn06831_c), EC 2.1.1.163
   S-Adenosyl-L-methionine + 2dmmq7 <-> mql7 + S-Adenosyl-homocysteine + H+  (cytosol)
   Genes: pmz:HMPREF0659_A6715

7. S-adenosyl-L-methione:demethylmenaquinol methyltransferase (rxn16584_c), EC 2.1.1.163
   Demethylmenaquinol + S-Adenosyl-L-methionine <-> Menaquinol + S-Adenosyl-homocysteine + H+  (cytosol)
   Genes: pmz:HMPREF0659_A6715

8. Tyrosine Transaminase (rxn37937_c), EC 2.6.1.1, 2.6.1.5, 2.6.1.57
   L-Tyrosine + 2-Oxoglutarate <-> p-hydroxyphenylpyruvate + L-Glutamate  (cytosol)
   Genes: mdv:C5Q96_00430 or pmz:HMPREF0659_A6793 or pfus:ADJ77_04310

9. 4-Hydroxybenzoyl-CoA hydrolase (rxn00965_c), EC 3.1.2.23
   4-Hydroxybenzoyl-CoA + H2O -> 4-Hydroxybenzoate + CoA + H+  (cytosol)
   Genes: mlq:ASQ50_20260

10. rxn03397_c, EC 2.1.1.201
   2-Octaprenyl-6-methoxy-1,4-benzoquinone + S-Adenosyl-L-methionine -> 2-Octaprenyl-3-methyl-6-methoxy-1,4-benzoquinone + S-Adenosyl-homocysteine + H+  (cytosol)
   Genes: pmz:HMPREF0659_A6715

11. Menf (rxn19940_c), EC 5.4.4.2, 5.4.99.6
   Chorismate <-> Isochorismate  (cytosol)
   Genes: pmz:HMPREF0659_A6048

12. Sephchc Synthase (rxn17648_c), EC 2.2.1.9
   Isochorismate + 2-Oxoglutarate + H+ -> 2-Succinyl-5-enolpyruvyl-6-hydroxy-3-cyclohexene-1-carboxylate + CO2  (cytosol)
   Genes: pfus:ADJ77_01185

13. (1R,6R)-6-hydroxy-2-succinylcyclohexa-2,4-diene-1-carboxylate hydrolyase (2-succinylbenzoate-forming) (rxn20471_c), EC 4.2.1.113
   SHCHC -> H2O + Succinylbenzoate  (cytosol)
   Genes: pmz:HMPREF0659_A6052

14. O-Succinylbenzoate:CoA ligase (AMP-forming) (rxn02831_c), EC 6.2.1.26
   Succinylbenzoate + ATP + CoA -> Succinylbenzoyl-CoA + PPi + AMP + H+  (cytosol)
   Genes: pmz:HMPREF0659_A6053 or blh:BaLi_c32930

15. Naphthoate Synthase (rxn32673_c), EC 4.1.3.36
   H+ + Succinylbenzoyl-CoA <-> 1,4-Dihydroxy-2-naphthoyl-CoA + H2O  (cytosol)
   Genes: pdn:HMPREF9137_1704

16. 1,4-dihydroxy-2-naphthoyl-CoA hydrolase (rxn25494_c), EC 3.1.2.28
   H2O + 1,4-Dihydroxy-2-naphthoyl-CoA -> CoA + H+ + 1-4-Dihydroxy-2-naphthoate  (cytosol)
   Genes: pdn:HMPREF9137_1701

17. rxn04673 (rxn04673_c), EC 2.5.1.-
   1-4-Dihydroxy-2-naphthoate + Phytyl diphosphate -> Demethylphylloquinone + CO2 + PPi + 2 H+  (cytosol)
   Genes: pmz:HMPREF0659_A7120

18. rxn04674 (rxn04674_c), EC 2.1.1.163
   S-Adenosyl-L-methionine + Demethylphylloquinone -> Vitamin K1 + S-Adenosyl-homocysteine + H+  (cytosol)
   Genes: pmz:HMPREF0659_A6715